Coenzyme metabolism > coenzyme A biosynthesis > dephospho-coenzyme A kinase
Tripterygium wilfordii, MapMan bin assignment (PLAZA 5.0)

Identifier: 7.4.6
Parent bin: Coenzyme metabolism > coenzyme A biosynthesis

Genes assigned to this bin (1):
- TWI14G1088
